Pathway: beta-Lactam resistance - Pseudoalteromonas tetraodonis
KEGG pathway ptd01501
Organism: Pseudoalteromonas tetraodonis (Prokaryotes > Bacteria > other Gammaproteobacteria > Pseudoalteromonas)
Derived from the reference map by orthology, which does not show that the pathway is active here.
Class: Human Diseases > Drug resistance: antimicrobial

Interactions and regulation (reference wiring, genes placed by orthology)
* Key: -> activation, -| inhibition, => induced expression, =| repressed expression, --- binding, -+- dissociation, ..> indirect effect, -/- lost interaction, ... state change.
* ampC -| beta-Lactam antibiotics
* beta-Lactam antibiotics -| mrcA; mrdA; ftsI; the complex of acrB + acrA/PTET_a0915 [acrA]/PTET_a1713 [acrA] + tolC/oprM
* beta-Lactam antibiotics -> ampG (indirect effect)
* ampG -> nagZ (indirect effect)

Genes
* nagZ (PTET_b0090): beta-N-acetylhexosaminidase [K01207; EC 3.2.1.52]
* ampC (PTET_a2485): beta-lactamase class C [K01467; EC 3.5.2.6]
* PTET_a0915: hypothetical protein [K03585]
* PTET_a1713: hypothetical protein [K03585]
* acrA (PTET_b0497): membrane fusion protein [K03585]
* ftsI (PTET_a0544): cell division protein FtsI (penicillin-binding protein 3) [K03587; EC 3.4.16.4]
* mrcA (PTET_a0318): penicillin-binding protein 1A [K05366; EC 2.4.99.28, 3.4.16.4]
* mrdA (PTET_a2282): penicillin-binding protein 2 [K05515; EC 3.4.16.4]
* ampG (PTET_a0950): MFS transporter, PAT family, beta-lactamase induction signal transducer AmpG [K08218]
* tolC (PTET_a2937): outer membrane channel protein [K12340]
* acrB (PTET_a0913): multidrug efflux pump [K18138]
* acrB (PTET_b0498): multidrug efflux pump [K18138]
* oprM (PTET_b0499): outer membrane protein [K18139]
